L-proline degradation into L-glutamate in Pedobacter kyonggii

Class: Amino-acid degradation. Proteins placed by automatic annotation (unreviewed entries).

Sub-pathway: L-glutamate from L-proline
Step 2 of 2: L-glutamate gamma-semialdehyde dehydrogenase (EC 1.2.1.88). Genes: pruA (EYS08_16430, A0A4Q9HAK5)
  L-glutamate 5-semialdehyde + NAD(+) + H2O = L-glutamate + NADH + 2 H(+) [RHEA:30235]
